Urea cycle in Natronolimnohabitans innermongolicus JCM 12255

Class: Nitrogen metabolism. Proteins placed by automatic annotation (unreviewed entries).

Sub-pathway: L-ornithine and urea from L-arginine
Step 1 of 1: arginase (EC 3.5.3.1). Genes: C493_08521 (L9X7Z1)
  L-arginine + H2O = urea + L-ornithine [RHEA:20569]
